Cationic antimicrobial peptide (CAMP) resistance - Gemmata sp. SH-PL17
KEGG pathway ges01503
Organism: Gemmata sp. SH-PL17 (Prokaryotes > Bacteria > Planctomycetota > Gemmata)
Genes are placed on KEGG's reference pathway by orthology. The organism may not use every step.
Class: Human Diseases > Drug resistance: antimicrobial

Interactions and regulation (reference wiring, genes placed by orthology)
* Key: -> activation, -| inhibition, => induced expression, =| repressed expression, --- binding, -+- dissociation, ..> indirect effect, -/- lost interaction, ... state change.
* apxIA -| LL-37
* lpxA -> KDO2-lipid A

Genes
* apxIA (VT84_05180): RTX-I toxin determinant A from serotypes 1/9 [K01406; EC 3.4.24.40]
* cwlD (VT84_05525): Germination-specific N-acetylmuramoyl-L-alanine amidase precursor [K01448; EC 3.5.1.28]
* mucD_1 (VT84_02295): putative periplasmic serine endoprotease DegP-like precursor [K04771; EC 3.4.21.107]
* mucD_3 (VT84_16105): putative periplasmic serine endoprotease DegP-like precursor [K04771; EC 3.4.21.107]
* degP1 (VT84_17815): putative periplasmic serine endoprotease DegP-like precursor [K04771; EC 3.4.21.107]
* degQ_1 (VT84_09860): Periplasmic pH-dependent serine endoprotease DegQ precursor [K04771; EC 3.4.21.107]
* htrA_2 (VT84_18915): Putative serine protease HtrA [K04771; EC 3.4.21.107]
* mucD_5 (VT84_18920): putative periplasmic serine endoprotease DegP-like precursor [K04771; EC 3.4.21.107]
* mucD_9 (VT84_34065): putative periplasmic serine endoprotease DegP-like precursor [K04771; EC 3.4.21.107]
* mucD_6 (VT84_25765): putative periplasmic serine endoprotease DegP-like precursor [K04771; EC 3.4.21.107]
* mucD_7 (VT84_25770): putative periplasmic serine endoprotease DegP-like precursor [K04771; EC 3.4.21.107]
* htrA_4 (VT84_27520): Putative serine protease HtrA [K04771; EC 3.4.21.107]
* mucD_2 (VT84_11800): putative periplasmic serine endoprotease DegP-like precursor [K04771; EC 3.4.21.107]
* hhoA_1 (VT84_15755): Putative serine protease HhoA precursor [K04771; EC 3.4.21.107]
* mucD_4 (VT84_18910): putative periplasmic serine endoprotease DegP-like precursor [K04771; EC 3.4.21.107]
* VT84_37740: hypothetical protein [K04771; EC 3.4.21.107]
* ppiA (VT84_20995): Peptidyl-prolyl cis-trans isomerase A precursor [K03767; EC 5.2.1.8]
* bepD_1 (VT84_00805): Efflux pump periplasmic linker BepD precursor [K03585]
* lpxA (VT84_34945): Acyl-[acyl-carrier-protein]--UDP-N-acetylglucosamine O-acyltransferase [K00677; EC 2.3.1.129]
